Organism: Oryza sativa ssp. indica
Source: MapMan bin assignment (PLAZA 5.0)

Genes assigned to this bin (2):
- OsR498G1018390400.01
- OsR498G1018862400.01

MapMan bin: Coenzyme metabolism > FMN/FAD biosynthesis > riboflavin kinase
Identifier: 7.10.9
Parent bin: Coenzyme metabolism > FMN/FAD biosynthesis
